Coenzyme metabolism > prenylquinone biosynthesis > accessory protein activities > ABC1-type kinase (COQ8)
Setaria viridis, MapMan bin assignment (PLAZA 5.0)

Identifier: 7.8.5.2
Parent bin: Coenzyme metabolism > prenylquinone biosynthesis > accessory protein activities

Genes assigned to this bin (1):
- LOC117858915 (protein ABC transporter 1, mitochondrial)
